Predicted complex ITGA9-SLPI-SPRR2D
Organism: Homo sapiens
Complex Portal accession: CPX-25190

Components:
- SLPI (Antileukoproteinase, UniProt P03973)
- SPRR2D (Small proline-rich protein 2D, UniProt P22532)
- ITGA9 (Integrin alpha-9, UniProt Q13797)

hu.MAP: huMAP3_14532.1
Evidence: machine learning method evidence used in automatic assertion (ECO:0008004)